L-methionine biosynthesis via de novo pathway in Solemya pervernicosa gill symbiont

Class: Amino-acid biosynthesis. Proteins placed by automatic annotation (unreviewed entries).

Sub-pathway: L-homoserine from L-aspartate
Step 1 of 3: aspartate kinase (EC 2.7.2.4). Genes: BOW53_03575 (A0A1T2L957)
  L-aspartate + ATP = 4-phospho-L-aspartate + ADP [RHEA:23776]
Step 2 of 3: aspartate-semialdehyde dehydrogenase (EC 1.2.1.11). Genes: asd (BOW53_06245, A0A1T2L6S8)
  L-aspartate 4-semialdehyde + phosphate + NADP(+) = 4-phospho-L-aspartate + NADPH + H(+) [RHEA:24284]
Step 3 of 3: homoserine dehydrogenase (EC 1.1.1.3). Genes: BOW53_01270 (A0A1T2LA65)
  L-homoserine + NAD(+) = L-aspartate 4-semialdehyde + NADH + H(+) [RHEA:15757]

Sub-pathway: O-succinyl-L-homoserine from L-homoserine
Step 1 of 1: homoserine O-succinyltransferase (EC 2.3.1.46). Genes: metXS (BOW53_01860, A0A1T2LA09)
  L-homoserine + succinyl-CoA = O-succinyl-L-homoserine + CoA [RHEA:22008]

Sub-pathway: L-homocysteine from O-succinyl-L-homoserine
Step 1 of 1. Genes: metZ (BOW53_06305, A0A1T2L6U4)
  O-succinyl-L-homoserine + hydrogen sulfide = L-homocysteine + succinate [RHEA:27826]

Sub-pathway: L-methionine from L-homocysteine (MetH route)
Step 1 of 1: methionine synthase (EC 2.1.1.13). Genes: BOW53_15725 (A0A1T2L0C2)
  (6S)-5-methyl-5,6,7,8-tetrahydrofolate + L-homocysteine = (6S)-5,6,7,8-tetrahydrofolate + L-methionine [RHEA:11172]
